fatty acid elongation -- saturated in Hypericibacter adhaerens
Subsystem of Hypericibacter-adhaerens (paromita98/RECONSTRUCTION-OF-GENOME-SCALE-METABOLIC-MODEL), a genome-scale metabolic model of Hypericibacter adhaerens. It holds 62 reactions and 16 genes.

reaction | equation | compartment | EC | gene rule | PMID
rxn05324_c0: Dodecanoyl-[acyl-carrier protein]:malonyl-CoA C-acyltransferase(decarboxylating, oxoacyl- and enoyl-reducing) | H+ + NADH + (2E)-Dodecenoyl-[acp] -> NAD + Dodecanoyl-ACP | cytosol | 2.3.1.86 | NZ_CP042582_1_1697096_1695576 or NZ_CP042582_1_1995473_1993839 or NZ_CP042582_1_2421667_2423262 or NZ_CP042582_1_289610_288066 or NZ_CP042582_1_3287269_3285674 or NZ_CP042582_1_4193535_4194311 or NZ_CP042582_1_4995552_4996958 or NZ_CP042582_1_5306979_5308640 or NZ_CP042582_1_5761636_5760167 or NZ_CP042582_1_972884_972138 | -
rxn05345_c0: dodecanoyl-[acyl-carrier-protein]:malonyl-[acyl-carrier-protein] C-acyltransferase (decarboxylating) | H+ + Dodecanoyl-ACP + Malonyl-acyl-carrierprotein- -> CO2 + 3-oxotetradecanoyl-acp + ACP | cytosol | 2.3.1.179, 2.3.1.41 | NZ_CP042582_1_1431683_1432903 or NZ_CP042582_1_1697096_1695576 or NZ_CP042582_1_1912741_1911539 or NZ_CP042582_1_1995473_1993839 or NZ_CP042582_1_2421667_2423262 or NZ_CP042582_1_289610_288066 or NZ_CP042582_1_3019365_3018400 or NZ_CP042582_1_3287269_3285674 or NZ_CP042582_1_3325721_3324504 or NZ_CP042582_1_3498466_3497210 or NZ_CP042582_1_4995552_4996958 or NZ_CP042582_1_5306979_5308640 or NZ_CP042582_1_5761636_5760167 | -
rxn05342_c0: (3R)-3-Hydroxytetradecanoyl-[acyl-carrier-protein]:NADP+ oxidoreductase | NADP + HMA <-> H+ + NADPH + 3-oxotetradecanoyl-acp | cytosol | 2.3.1.86 | NZ_CP042582_1_1697096_1695576 or NZ_CP042582_1_1995473_1993839 or NZ_CP042582_1_2421667_2423262 or NZ_CP042582_1_289610_288066 or NZ_CP042582_1_3287269_3285674 or NZ_CP042582_1_3499693_3498959 or NZ_CP042582_1_4995552_4996958 or NZ_CP042582_1_5306979_5308640 or NZ_CP042582_1_5761636_5760167 | -
rxn05329_c0: (3R)-3-Hydroxybutanoyl-[acyl-carrier-protein] hydro-lyase | (R)-3-Hydroxybutanoyl-[acyl-carrier protein] -> H2O + But-2-enoyl-[acyl-carrier protein] | cytosol | 4.2.1.59, 4.2.1.58, 4.2.1.60, 4.2.1.61 | - | -
rxn05322_c0: Butyryl-[acyl-carrier protein]:malonyl-CoA C-acyltransferase(decarboxylating, oxoacyl- and enoyl-reducing) | H+ + NADH + But-2-enoyl-[acyl-carrier protein] -> NAD + Butyryl-ACP | cytosol | 2.3.1.86 | NZ_CP042582_1_1697096_1695576 or NZ_CP042582_1_1995473_1993839 or NZ_CP042582_1_2421667_2423262 or NZ_CP042582_1_289610_288066 or NZ_CP042582_1_3287269_3285674 or NZ_CP042582_1_4193535_4194311 or NZ_CP042582_1_4995552_4996958 or NZ_CP042582_1_5306979_5308640 or NZ_CP042582_1_5761636_5760167 or NZ_CP042582_1_972884_972138 | -
rxn05346_c0: butyryl-[acyl-carrier protein]:malonyl-[acyl-carrier-protein] C-acyltransferase (decarboxylating) | H+ + Butyryl-ACP + Malonyl-acyl-carrierprotein- -> CO2 + 3-Oxohexanoyl-[acp] + ACP | cytosol | 2.3.1.179, 2.3.1.41 | NZ_CP042582_1_1431683_1432903 or NZ_CP042582_1_1697096_1695576 or NZ_CP042582_1_1912741_1911539 or NZ_CP042582_1_1995473_1993839 or NZ_CP042582_1_2421667_2423262 or NZ_CP042582_1_289610_288066 or NZ_CP042582_1_3019365_3018400 or NZ_CP042582_1_3287269_3285674 or NZ_CP042582_1_3325721_3324504 or NZ_CP042582_1_3498466_3497210 or NZ_CP042582_1_4995552_4996958 or NZ_CP042582_1_5306979_5308640 or NZ_CP042582_1_5761636_5760167 | -
rxn05337_c0: (3R)-3-Hydroxyhexanoyl-[acyl-carrier-protein]:NADP+ oxidoreductase | NADP + D-3-Hydroxyhexanoyl-[acp] <-> H+ + NADPH + 3-Oxohexanoyl-[acp] | cytosol | 2.3.1.86 | NZ_CP042582_1_1697096_1695576 or NZ_CP042582_1_1995473_1993839 or NZ_CP042582_1_2421667_2423262 or NZ_CP042582_1_289610_288066 or NZ_CP042582_1_3287269_3285674 or NZ_CP042582_1_3499693_3498959 or NZ_CP042582_1_4995552_4996958 or NZ_CP042582_1_5306979_5308640 or NZ_CP042582_1_5761636_5760167 | -
rxn07981_c0: 3-hydroxyacyl-[acyl-carrier-protein] dehydratase (n-C4:0) | (R)-3-Hydroxyacyl-[acyl-carrier protein] <-> H2O + But-2-enoyl-[acyl-carrier protein] | cytosol | 4.2.1.59, 4.2.1.58, 4.2.1.60, 4.2.1.61 | - | -
rxn05330_c0: (3R)-3-Hydroxybutanoyl-[acyl-carrier-protein] hydro-lyase | D-3-Hydroxyhexanoyl-[acp] <-> H2O + (2E)-Hexenoyl-[acp] | cytosol | 2.3.1.86 | NZ_CP042582_1_1697096_1695576 or NZ_CP042582_1_1995473_1993839 or NZ_CP042582_1_2421667_2423262 or NZ_CP042582_1_289610_288066 or NZ_CP042582_1_3287269_3285674 or NZ_CP042582_1_4995552_4996958 or NZ_CP042582_1_5306979_5308640 or NZ_CP042582_1_5761636_5760167 | -
rxn05326_c0: Hexanoyl-[acyl-carrier protein]:malonyl-CoA C-acyltransferase(decarboxylating, oxoacyl- and enoyl-reducing) | H+ + NADH + (2E)-Hexenoyl-[acp] -> NAD + Hexanoyl-ACP | cytosol | 2.3.1.86 | NZ_CP042582_1_1697096_1695576 or NZ_CP042582_1_1995473_1993839 or NZ_CP042582_1_2421667_2423262 or NZ_CP042582_1_289610_288066 or NZ_CP042582_1_3287269_3285674 or NZ_CP042582_1_4193535_4194311 or NZ_CP042582_1_4995552_4996958 or NZ_CP042582_1_5306979_5308640 or NZ_CP042582_1_5761636_5760167 or NZ_CP042582_1_972884_972138 | -
rxn05350_c0: hexanoyl-[acyl-carrier protein]:malonyl-[acyl-carrier-protein] C-acyltransferase (decarboxylating) | H+ + Hexanoyl-ACP + Malonyl-acyl-carrierprotein- -> CO2 + 3-oxooctanoyl-acp + ACP | cytosol | 2.3.1.179, 2.3.1.41 | NZ_CP042582_1_1431683_1432903 or NZ_CP042582_1_1697096_1695576 or NZ_CP042582_1_1912741_1911539 or NZ_CP042582_1_1995473_1993839 or NZ_CP042582_1_2421667_2423262 or NZ_CP042582_1_289610_288066 or NZ_CP042582_1_3019365_3018400 or NZ_CP042582_1_3287269_3285674 or NZ_CP042582_1_3325721_3324504 or NZ_CP042582_1_3498466_3497210 or NZ_CP042582_1_4995552_4996958 or NZ_CP042582_1_5306979_5308640 or NZ_CP042582_1_5761636_5760167 | -
rxn05341_c0: (3R)-3-Hydroxyoctanoyl-[acyl-carrier-protein]:NADP+ oxidoreductase | NADP + (R)-3-Hydroxyoctanoyl-[acyl-carrier protein] <-> H+ + NADPH + 3-oxooctanoyl-acp | cytosol | 2.3.1.86 | NZ_CP042582_1_1697096_1695576 or NZ_CP042582_1_1995473_1993839 or NZ_CP042582_1_2421667_2423262 or NZ_CP042582_1_289610_288066 or NZ_CP042582_1_3287269_3285674 or NZ_CP042582_1_3499693_3498959 or NZ_CP042582_1_4995552_4996958 or NZ_CP042582_1_5306979_5308640 or NZ_CP042582_1_5761636_5760167 | -
rxn05357_c0: Hexanoyl-[acyl-carrier protein]:oxoacyl- and enoyl-reducing and thioester-hydrolysing) | H+ + NADPH + (2E)-Hexenoyl-[acp] -> NADP + Hexanoyl-ACP | cytosol | 2.3.1.86, 2.3.1.85 | NZ_CP042582_1_1697096_1695576 or NZ_CP042582_1_1995473_1993839 or NZ_CP042582_1_2421667_2423262 or NZ_CP042582_1_289610_288066 or NZ_CP042582_1_3287269_3285674 or NZ_CP042582_1_4193535_4194311 or NZ_CP042582_1_4995552_4996958 or NZ_CP042582_1_5306979_5308640 or NZ_CP042582_1_5761636_5760167 | -
rxn05332_c0: (3R)-3-Hydroxypalmitoyl-[acyl-carrier-protein] hydro-lyase | R-3-hydroxypalmitoyl-acyl-carrierprotein- <-> H2O + (2E)-Hexadecenoyl-[acp] | cytosol | 2.3.1.86 | NZ_CP042582_1_1697096_1695576 or NZ_CP042582_1_1995473_1993839 or NZ_CP042582_1_2421667_2423262 or NZ_CP042582_1_289610_288066 or NZ_CP042582_1_3287269_3285674 or NZ_CP042582_1_4995552_4996958 or NZ_CP042582_1_5306979_5308640 or NZ_CP042582_1_5761636_5760167 | -
rxn05328_c0: Hexadecanoyl-[acyl-carrier protein]:malonyl-CoA C-acyltransferase(decarboxylating, oxoacyl- and enoyl-reducing) | H+ + NADH + (2E)-Hexadecenoyl-[acp] -> NAD + hexadecanoyl-acp | cytosol | 2.3.1.86 | NZ_CP042582_1_1697096_1695576 or NZ_CP042582_1_1995473_1993839 or NZ_CP042582_1_2421667_2423262 or NZ_CP042582_1_289610_288066 or NZ_CP042582_1_3287269_3285674 or NZ_CP042582_1_4193535_4194311 or NZ_CP042582_1_4995552_4996958 or NZ_CP042582_1_5306979_5308640 or NZ_CP042582_1_5761636_5760167 or NZ_CP042582_1_972884_972138 | -
rxn08392_c0: trans hexadecenoyl-[acp] reductase | H+ + NADH + (2E)-Hexadecenoyl-[acp] -> NAD + Palmitoyl-ACP | cytosol | 1.3.1.9 | NZ_CP042582_1_4193535_4194311 or NZ_CP042582_1_972884_972138 | -
rxn08001_c0: 3-oxoacyl-[acyl-carrier-protein] synthase (n-C18:0) | H+ + Malonyl-acyl-carrierprotein- + Palmitoyl-ACP -> CO2 + ACP + 3-Oxooctadecanoyl-[acyl-carrier protein] | cytosol | 2.3.1.179, 2.3.1.41 | NZ_CP042582_1_1431683_1432903 or NZ_CP042582_1_1912741_1911539 or NZ_CP042582_1_3325721_3324504 or NZ_CP042582_1_3498466_3497210 | -
rxn07992_c0: 3-oxoacyl-[acyl-carrier-protein] reductase (n-C18:0) | H+ + NADPH + 3-Oxooctadecanoyl-[acyl-carrier protein] <-> NADP + R-3-Hydroxyoctadecanoyl-acyl-carrierprotein- | cytosol | 1.1.1.100 | NZ_CP042582_1_3499693_3498959 | -
rxn07979_c0: 3-hydroxyacyl-[acyl-carrier-protein] dehydratase (n-C18:0) | R-3-Hydroxyoctadecanoyl-acyl-carrierprotein- -> H2O + trans-octadec-2-enoyl-[acyl-carrier protein] | cytosol | 4.2.1.59, 4.2.1.58, 4.2.1.60, 4.2.1.61 | - | -
rxn08393_c0: trans hexadecenoyl-[acp] reductase (NADPH, B-specific) | H+ + NADPH + (2E)-Hexadecenoyl-[acp] <-> NADP + Palmitoyl-ACP | cytosol | 1.3.1.39, 1.3.1.10 | NZ_CP042582_1_4193535_4194311 | -
rxn05334_c0: (3R)-3-Hydroxybutanoyl-[acyl-carrier-protein] hydro-lyase | (R)-3-Hydroxyoctanoyl-[acyl-carrier protein] -> H2O + (2E)-Octenoyl-[acp] | cytosol | 2.3.1.86 | NZ_CP042582_1_1697096_1695576 or NZ_CP042582_1_1995473_1993839 or NZ_CP042582_1_2421667_2423262 or NZ_CP042582_1_289610_288066 or NZ_CP042582_1_3287269_3285674 or NZ_CP042582_1_4995552_4996958 or NZ_CP042582_1_5306979_5308640 or NZ_CP042582_1_5761636_5760167 | -
rxn05325_c0: Octanoyl-[acyl-carrier protein]:malonyl-CoA C-acyltransferase(decarboxylating, oxoacyl- and enoyl-reducing) | H+ + NADH + (2E)-Octenoyl-[acp] -> NAD + Octanoyl-ACP | cytosol | 2.3.1.86 | NZ_CP042582_1_1697096_1695576 or NZ_CP042582_1_1995473_1993839 or NZ_CP042582_1_2421667_2423262 or NZ_CP042582_1_289610_288066 or NZ_CP042582_1_3287269_3285674 or NZ_CP042582_1_4193535_4194311 or NZ_CP042582_1_4995552_4996958 or NZ_CP042582_1_5306979_5308640 or NZ_CP042582_1_5761636_5760167 or NZ_CP042582_1_972884_972138 | -
rxn05343_c0: Octanoyl-[acyl-carrier protein]:malonyl-[acyl-carrier-protein] C-acyltransferase (decarboxylating) | H+ + Octanoyl-ACP + Malonyl-acyl-carrierprotein- -> CO2 + 3-oxodecanoyl-acp + ACP | cytosol | 2.3.1.179, 2.3.1.41 | NZ_CP042582_1_1431683_1432903 or NZ_CP042582_1_1697096_1695576 or NZ_CP042582_1_1912741_1911539 or NZ_CP042582_1_1995473_1993839 or NZ_CP042582_1_2421667_2423262 or NZ_CP042582_1_289610_288066 or NZ_CP042582_1_3019365_3018400 or NZ_CP042582_1_3287269_3285674 or NZ_CP042582_1_3325721_3324504 or NZ_CP042582_1_3498466_3497210 or NZ_CP042582_1_4995552_4996958 or NZ_CP042582_1_5306979_5308640 or NZ_CP042582_1_5761636_5760167 | -
rxn05338_c0: (3R)-3-Hydroxydecanoyl-[acyl-carrier-protein]:NADP+ oxidoreductase | H+ + NADPH + 3-oxodecanoyl-acp -> NADP + (R)-3-Hydroxydecanoyl-[acyl-carrier protein] | cytosol | 2.3.1.86 | NZ_CP042582_1_1697096_1695576 or NZ_CP042582_1_1995473_1993839 or NZ_CP042582_1_2421667_2423262 or NZ_CP042582_1_289610_288066 or NZ_CP042582_1_3287269_3285674 or NZ_CP042582_1_3499693_3498959 or NZ_CP042582_1_4995552_4996958 or NZ_CP042582_1_5306979_5308640 or NZ_CP042582_1_5761636_5760167 | -
rxn05333_c0: (3R)-3-Hydroxybutanoyl-[acyl-carrier-protein] hydro-lyase | (R)-3-Hydroxydecanoyl-[acyl-carrier protein] <-> H2O + (2E)-Decenoyl-[acp] | cytosol | 2.3.1.86 | NZ_CP042582_1_1697096_1695576 or NZ_CP042582_1_1995473_1993839 or NZ_CP042582_1_2421667_2423262 or NZ_CP042582_1_289610_288066 or NZ_CP042582_1_3287269_3285674 or NZ_CP042582_1_4995552_4996958 or NZ_CP042582_1_5306979_5308640 or NZ_CP042582_1_5761636_5760167 | -
rxn05327_c0: Decanoyl-[acyl-carrier protein]:malonyl-CoA C-acyltransferase(decarboxylating, oxoacyl- and enoyl-reducing) | H+ + NADH + (2E)-Decenoyl-[acp] -> NAD + Decanoyl-ACP | cytosol | 2.3.1.86 | NZ_CP042582_1_1697096_1695576 or NZ_CP042582_1_1995473_1993839 or NZ_CP042582_1_2421667_2423262 or NZ_CP042582_1_289610_288066 or NZ_CP042582_1_3287269_3285674 or NZ_CP042582_1_4193535_4194311 or NZ_CP042582_1_4995552_4996958 or NZ_CP042582_1_5306979_5308640 or NZ_CP042582_1_5761636_5760167 or NZ_CP042582_1_972884_972138 | -
rxn05348_c0: Decanoyl-[acyl-carrier protein]:malonyl-[acyl-carrier-protein] C-acyltransferase (decarboxylating) | H+ + Decanoyl-ACP + Malonyl-acyl-carrierprotein- -> CO2 + 3-oxododecanoyl-acp + ACP | cytosol | 2.3.1.179, 2.3.1.41 | NZ_CP042582_1_1431683_1432903 or NZ_CP042582_1_1697096_1695576 or NZ_CP042582_1_1912741_1911539 or NZ_CP042582_1_1995473_1993839 or NZ_CP042582_1_2421667_2423262 or NZ_CP042582_1_289610_288066 or NZ_CP042582_1_3019365_3018400 or NZ_CP042582_1_3287269_3285674 or NZ_CP042582_1_3325721_3324504 or NZ_CP042582_1_3498466_3497210 or NZ_CP042582_1_4995552_4996958 or NZ_CP042582_1_5306979_5308640 or NZ_CP042582_1_5761636_5760167 | -
rxn05340_c0: (3R)-3-Hydroxydodecanoyl-[acyl-carrier-protein]:NADP+ oxidoreductase | NADP + D-3-Hydroxydodecanoyl-[acp] <-> H+ + NADPH + 3-oxododecanoyl-acp | cytosol | 2.3.1.86 | NZ_CP042582_1_1697096_1695576 or NZ_CP042582_1_1995473_1993839 or NZ_CP042582_1_2421667_2423262 or NZ_CP042582_1_289610_288066 or NZ_CP042582_1_3287269_3285674 or NZ_CP042582_1_3499693_3498959 or NZ_CP042582_1_4995552_4996958 or NZ_CP042582_1_5306979_5308640 or NZ_CP042582_1_5761636_5760167 | -
rxn05352_c0: Octanoyl-[acyl-carrier protein]:malonyl-CoA C-acyltransferase(decarboxylating, oxoacyl- and enoyl-reducing and thioester-hydrolysing) | H+ + NADPH + (2E)-Octenoyl-[acp] -> NADP + Octanoyl-ACP | cytosol | 2.3.1.86, 2.3.1.85 | NZ_CP042582_1_1697096_1695576 or NZ_CP042582_1_1995473_1993839 or NZ_CP042582_1_2421667_2423262 or NZ_CP042582_1_289610_288066 or NZ_CP042582_1_3287269_3285674 or NZ_CP042582_1_4193535_4194311 or NZ_CP042582_1_4995552_4996958 or NZ_CP042582_1_5306979_5308640 or NZ_CP042582_1_5761636_5760167 | -
rxn05335_c0: (3R)-3-Hydroxypalmitoyl-[acyl-carrier-protein] hydro-lyase | HMA <-> H2O + (2E)-Tetradecenoyl-[acp] | cytosol | 2.3.1.86 | NZ_CP042582_1_1697096_1695576 or NZ_CP042582_1_1995473_1993839 or NZ_CP042582_1_2421667_2423262 or NZ_CP042582_1_289610_288066 or NZ_CP042582_1_3287269_3285674 or NZ_CP042582_1_4995552_4996958 or NZ_CP042582_1_5306979_5308640 or NZ_CP042582_1_5761636_5760167 | -
rxn05323_c0: Tetradecanoyl-[acyl-carrier protein]:malonyl-CoA C-acyltransferase(decarboxylating, oxoacyl- and enoyl-reducing) | H+ + NADH + (2E)-Tetradecenoyl-[acp] -> NAD + Myristoyl-ACP | cytosol | 2.3.1.86 | NZ_CP042582_1_1697096_1695576 or NZ_CP042582_1_1995473_1993839 or NZ_CP042582_1_2421667_2423262 or NZ_CP042582_1_289610_288066 or NZ_CP042582_1_3287269_3285674 or NZ_CP042582_1_4193535_4194311 or NZ_CP042582_1_4995552_4996958 or NZ_CP042582_1_5306979_5308640 or NZ_CP042582_1_5761636_5760167 or NZ_CP042582_1_972884_972138 | -
rxn05344_c0: Tetradecanoyl-[acyl-carrier protein]:malonyl-[acyl-carrier-protein] C-acyltransferase (decarboxylating) | H+ + Myristoyl-ACP + Malonyl-acyl-carrierprotein- -> CO2 + 3-oxohexadecanoyl-acp + ACP | cytosol | 2.3.1.179, 2.3.1.41 | NZ_CP042582_1_1431683_1432903 or NZ_CP042582_1_1697096_1695576 or NZ_CP042582_1_1912741_1911539 or NZ_CP042582_1_1995473_1993839 or NZ_CP042582_1_2421667_2423262 or NZ_CP042582_1_289610_288066 or NZ_CP042582_1_3019365_3018400 or NZ_CP042582_1_3287269_3285674 or NZ_CP042582_1_3325721_3324504 or NZ_CP042582_1_3498466_3497210 or NZ_CP042582_1_4995552_4996958 or NZ_CP042582_1_5306979_5308640 or NZ_CP042582_1_5761636_5760167 | -
rxn05336_c0: (3R)-3-Hydroxypalmitoyl-[acyl-carrier-protein]:NADP+ oxidoreductase | NADP + R-3-hydroxypalmitoyl-acyl-carrierprotein- <-> H+ + NADPH + 3-oxohexadecanoyl-acp | cytosol | 2.3.1.86 | NZ_CP042582_1_1697096_1695576 or NZ_CP042582_1_1995473_1993839 or NZ_CP042582_1_2421667_2423262 or NZ_CP042582_1_289610_288066 or NZ_CP042582_1_3287269_3285674 or NZ_CP042582_1_3499693_3498959 or NZ_CP042582_1_4995552_4996958 or NZ_CP042582_1_5306979_5308640 or NZ_CP042582_1_5761636_5760167 | -
rxn05339_c0: (3R)-3-Hydroxybutanoyl-[acyl-carrier protein]:NADP+ oxidoreductase | NADP + (R)-3-Hydroxybutanoyl-[acyl-carrier protein] <-> H+ + NADPH + Acetoacetyl-ACP | cytosol | 2.3.1.86 | NZ_CP042582_1_1697096_1695576 or NZ_CP042582_1_1995473_1993839 or NZ_CP042582_1_2421667_2423262 or NZ_CP042582_1_289610_288066 or NZ_CP042582_1_3287269_3285674 or NZ_CP042582_1_3499693_3498959 or NZ_CP042582_1_4995552_4996958 or NZ_CP042582_1_5306979_5308640 or NZ_CP042582_1_5761636_5760167 | -
rxn05355_c0: Dodecanoyl-[acyl-carrier protein]: malonyl-CoA C-acyltransferase(decarboxylating, oxoacyl- and enoyl-reducing and thioester-hydrolysing) | H+ + NADPH + (2E)-Dodecenoyl-[acp] -> NADP + Dodecanoyl-ACP | cytosol | 2.3.1.86, 2.3.1.85 | NZ_CP042582_1_1697096_1695576 or NZ_CP042582_1_1995473_1993839 or NZ_CP042582_1_2421667_2423262 or NZ_CP042582_1_289610_288066 or NZ_CP042582_1_3287269_3285674 or NZ_CP042582_1_4193535_4194311 or NZ_CP042582_1_4995552_4996958 or NZ_CP042582_1_5306979_5308640 or NZ_CP042582_1_5761636_5760167 | -
rxn05994_c0: acyl-[acyl-carrier-protein]:NAD+ oxidoreductase | H+ + NADH + trans-2,3-Dehydroacyl-[acyl-carrier protein] -> NAD + Acyl-[acyl-carrier protein] | cytosol | 1.3.1.9 | NZ_CP042582_1_4193535_4194311 or NZ_CP042582_1_972884_972138 | -
rxn05995_c0: Acyl-[acyl-carrier protein]:NADP+ oxidoreductase (A-specific) | H+ + NADPH + trans-2,3-Dehydroacyl-[acyl-carrier protein] -> NADP + Acyl-[acyl-carrier protein] | cytosol | 1.3.1.39, 1.3.1.10 | NZ_CP042582_1_4193535_4194311 | -
rxn06698_c0: (3R)-3-Hydroxypalmitoyl-[acyl-carrier protein] hydro-lyase | R-3-hydroxypalmitoyl-acyl-carrierprotein- <-> H2O + 2-Hexadecenoyl-[acyl-carrier protein] | cytosol | 4.2.1.59, 4.2.1.58, 4.2.1.60, 4.2.1.61 | - | -
rxn07579_c0: rxn07579 | H+ + NADH + (2E)-Octadecenoyl-[acp] -> NAD + Stearoyl-[acyl-carrier protein] | cytosol | 1.3.1.9 | NZ_CP042582_1_4193535_4194311 or NZ_CP042582_1_972884_972138 | -
rxn07997_c0: 3-oxoacyl-[acyl-carrier-protein] synthase (n-C12:1) | H+ + Malonyl-acyl-carrierprotein- + cis-dec-3-enoyl-[acyl-carrier protein] -> CO2 + ACP + 3-oxo-cis-dodec-5-enoyl-[acyl-carrier protein] | cytosol | 2.3.1.179, 2.3.1.41 | NZ_CP042582_1_1431683_1432903 or NZ_CP042582_1_1912741_1911539 or NZ_CP042582_1_3325721_3324504 or NZ_CP042582_1_3498466_3497210 | -
rxn07987_c0: 3-oxoacyl-[acyl-carrier-protein] reductase (n-C12:1) | H+ + NADPH + 3-oxo-cis-dodec-5-enoyl-[acyl-carrier protein] <-> NADP + (R)-3-hydroxy-cis-dodec-5-enoyl-[acyl-carrier protein] | cytosol | 1.1.1.100 | NZ_CP042582_1_3499693_3498959 | -
rxn07976_c0: 3-hydroxyacyl-[acyl-carrier-protein] dehydratase (n-C12:1) | (R)-3-hydroxy-cis-dodec-5-enoyl-[acyl-carrier protein] -> H2O + trans-3-cis-5-dodecenoyl-[acyl-carrier protein] | cytosol | 4.2.1.59, 4.2.1.58, 4.2.1.60, 4.2.1.61 | - | -
rxn08386_c0: enoyl-[acyl-carrier-protein] reductase (NADH) (n-C12:1) | H+ + NADH + trans-3-cis-5-dodecenoyl-[acyl-carrier protein] <-> NAD + cis-dodec-5-enoyl-[acyl-carrier protein] | cytosol | 1.3.1.9 | NZ_CP042582_1_4193535_4194311 or NZ_CP042582_1_972884_972138 | -
rxn07998_c0: 3-oxoacyl-[acyl-carrier-protein] synthase (n-C14:1) | H+ + Malonyl-acyl-carrierprotein- + cis-dodec-5-enoyl-[acyl-carrier protein] -> CO2 + ACP + 3-oxo-cis-myristol-7-eoyl-[acyl-carrier protein] | cytosol | 2.3.1.179, 2.3.1.41 | NZ_CP042582_1_1431683_1432903 or NZ_CP042582_1_1912741_1911539 or NZ_CP042582_1_3325721_3324504 or NZ_CP042582_1_3498466_3497210 | -
rxn07989_c0: 3-oxoacyl-[acyl-carrier-protein] reductase (n-C14:1) | H+ + NADPH + 3-oxo-cis-myristol-7-eoyl-[acyl-carrier protein] <-> NADP + (R)-3-hydroxy-cis-myristol-7-eoyl-[acyl-carrier protein] | cytosol | 1.1.1.100 | NZ_CP042582_1_3499693_3498959 | -
rxn07977_c0: 3-hydroxyacyl-[acyl-carrier-protein] dehydratase (n-C14:1) | (R)-3-hydroxy-cis-myristol-7-eoyl-[acyl-carrier protein] -> H2O + trans-3-cis-7-myristoleoyl-[acyl-carrier protein] | cytosol | 4.2.1.59, 4.2.1.58, 4.2.1.60, 4.2.1.61 | - | -
rxn08390_c0: enoyl-[acyl-carrier-protein] reductase (NADH) (n-C14:1) | H+ + NADH + trans-3-cis-7-myristoleoyl-[acyl-carrier protein] <-> NAD + Tetradecenoyl-ACP | cytosol | 1.3.1.9 | NZ_CP042582_1_4193535_4194311 or NZ_CP042582_1_972884_972138 | -
rxn08000_c0: 3-oxoacyl-[acyl-carrier-protein] synthase (n-C16:1) | H+ + Malonyl-acyl-carrierprotein- + Tetradecenoyl-ACP -> CO2 + ACP + 3-oxo-cis-palm-9-eoyl-[acyl-carrier protein] | cytosol | 2.3.1.179, 2.3.1.41 | NZ_CP042582_1_1431683_1432903 or NZ_CP042582_1_1912741_1911539 or NZ_CP042582_1_3325721_3324504 or NZ_CP042582_1_3498466_3497210 | -
rxn07991_c0: 3-oxoacyl-[acyl-carrier-protein] reductase (n-C16:1) | H+ + NADPH + 3-oxo-cis-palm-9-eoyl-[acyl-carrier protein] <-> NADP + (R)-3-hydroxy-cis-palm-9-eoyl-[acyl-carrier protein] | cytosol | 1.1.1.100 | NZ_CP042582_1_3499693_3498959 | -
rxn07978_c0: 3-hydroxyacyl-[acyl-carrier-protein] dehydratase (n-C16:1) | (R)-3-hydroxy-cis-palm-9-eoyl-[acyl-carrier protein] -> H2O + trans-3-cis-9-palmitoleoyl-[acyl-carrier protein] | cytosol | 4.2.1.59, 4.2.1.58, 4.2.1.60, 4.2.1.61 | - | -
rxn08394_c0: enoyl-[acyl-carrier-protein] reductase (NADH) (n-C16:1) | H+ + NADH + trans-3-cis-9-palmitoleoyl-[acyl-carrier protein] <-> NAD + Hexadecenoyl-ACP | cytosol | 1.3.1.9 | NZ_CP042582_1_4193535_4194311 or NZ_CP042582_1_972884_972138 | -
rxn08002_c0: 3-oxoacyl-[acyl-carrier-protein] synthase (n-C18:1) | H+ + Malonyl-acyl-carrierprotein- + Hexadecenoyl-ACP -> CO2 + ACP + 3-oxo-cis-vacc-11-enoyl-[acyl-carrier protein] | cytosol | 2.3.1.179, 2.3.1.41 | NZ_CP042582_1_1431683_1432903 or NZ_CP042582_1_1912741_1911539 or NZ_CP042582_1_3325721_3324504 or NZ_CP042582_1_3498466_3497210 | -
rxn07993_c0: 3-oxoacyl-[acyl-carrier-protein] reductase (n-C18:1) | H+ + NADPH + 3-oxo-cis-vacc-11-enoyl-[acyl-carrier protein] <-> NADP + (R)-3-hydroxy-cis-vacc-11-enoyl-[acyl-carrier protein] | cytosol | 1.1.1.100 | NZ_CP042582_1_3499693_3498959 | -
rxn07980_c0: 3-hydroxyacyl-[acyl-carrier-protein] dehydratase (n-C18:1) | (R)-3-hydroxy-cis-vacc-11-enoyl-[acyl-carrier protein] -> H2O + trans-3-cis-11-vacceoyl-[acyl-carrier protein] | cytosol | 4.2.1.59, 4.2.1.58, 4.2.1.60, 4.2.1.61 | - | -
rxn08398_c0: enoyl-[acyl-carrier-protein] reductase (NADH) (n-C18:1) | H+ + NADH + trans-3-cis-11-vacceoyl-[acyl-carrier protein] <-> NAD + Octadecenoyl-ACP | cytosol | 1.3.1.9 | NZ_CP042582_1_4193535_4194311 or NZ_CP042582_1_972884_972138 | -
rxn13667_c0: b-ketoacyl synthetase (Iso-C14:0) | 12 H+ + 8 NADPH + 4 Malonyl-acyl-carrierprotein- + Iso-C6:0 ACP -> 4 H2O + 4 CO2 + 8 NADP + 4 ACP + Iso-C14:0 ACP | cytosol | 2.3.1.179, 2.3.1.41 | NZ_CP042582_1_1431683_1432903 or NZ_CP042582_1_1912741_1911539 or NZ_CP042582_1_3325721_3324504 or NZ_CP042582_1_3498466_3497210 | -
rxn13668_c0: b-ketoacyl synthetase (Iso-C15:0) | 12 H+ + 8 NADPH + 4 Malonyl-acyl-carrierprotein- + Iso-C7:0 ACP -> 4 H2O + 4 CO2 + 8 NADP + 4 ACP + iso-C15:0 ACP | cytosol | 2.3.1.179, 2.3.1.41 | NZ_CP042582_1_1431683_1432903 or NZ_CP042582_1_1912741_1911539 or NZ_CP042582_1_3325721_3324504 or NZ_CP042582_1_3498466_3497210 | -
rxn13669_c0: b-ketoacyl synthetase (C15:0) | 15 H+ + 10 NADPH + 5 Malonyl-acyl-carrierprotein- + Fatty Acid (n-C5:0 ACP) -> 5 H2O + 5 CO2 + 10 NADP + 5 ACP + pentadecanoyl-ACP (n-C15:0ACP) | cytosol | 2.3.1.179, 2.3.1.41 | NZ_CP042582_1_1431683_1432903 or NZ_CP042582_1_1912741_1911539 or NZ_CP042582_1_3325721_3324504 or NZ_CP042582_1_3498466_3497210 | -
rxn13671_c0: b-ketoacyl synthetase (Iso-C16:0) | 15 H+ + 10 NADPH + 5 Malonyl-acyl-carrierprotein- + Iso-C6:0 ACP -> 5 H2O + 5 CO2 + 10 NADP + 5 ACP + Iso-C16:0 ACP | cytosol | 2.3.1.179, 2.3.1.41 | NZ_CP042582_1_1431683_1432903 or NZ_CP042582_1_1912741_1911539 or NZ_CP042582_1_3325721_3324504 or NZ_CP042582_1_3498466_3497210 | -
rxn13673_c0: b-ketoacyl synthetase (C17:0) | 18 H+ + 12 NADPH + 6 Malonyl-acyl-carrierprotein- + Fatty Acid (n-C5:0 ACP) -> 6 H2O + 6 CO2 + 12 NADP + 6 ACP + heptadecanoyl-ACP (n-C17:0ACP) | cytosol | 2.3.1.179, 2.3.1.41 | NZ_CP042582_1_1431683_1432903 or NZ_CP042582_1_1912741_1911539 or NZ_CP042582_1_3325721_3324504 or NZ_CP042582_1_3498466_3497210 | -
rxn27984_c0: MALONYL-ACPDECARBOX-RXN | H+ + Malonyl-acyl-carrierprotein- -> CO2 + Acetyl-ACP | cytosol | 2.3.1.179, 2.3.1.41 | NZ_CP042582_1_1431683_1432903 or NZ_CP042582_1_1912741_1911539 or NZ_CP042582_1_3325721_3324504 or NZ_CP042582_1_3498466_3497210 | -
rxn05347_c0: Acyl-[acyl-carrier-protein]:malonyl-[acyl-carrier-protein] C-acyltransferase (decarboxylating) | H+ + Malonyl-acyl-carrierprotein- + Acetyl-ACP -> CO2 + Acetoacetyl-ACP + ACP | cytosol | 2.3.1.179, 2.3.1.41 | NZ_CP042582_1_1431683_1432903 or NZ_CP042582_1_1697096_1695576 or NZ_CP042582_1_1912741_1911539 or NZ_CP042582_1_1995473_1993839 or NZ_CP042582_1_2421667_2423262 or NZ_CP042582_1_289610_288066 or NZ_CP042582_1_3019365_3018400 or NZ_CP042582_1_3287269_3285674 or NZ_CP042582_1_3325721_3324504 or NZ_CP042582_1_3498466_3497210 or NZ_CP042582_1_4995552_4996958 or NZ_CP042582_1_5306979_5308640 or NZ_CP042582_1_5761636_5760167 | -